Clusters of the STRING functional association network
Organism: Capsella rubella
Each line gives the genes, then the name.

R0ESY6_9BRAS, R0FQP6_9BRAS, R0GIJ9_9BRAS, R0GIM4_9BRAS, R0GIM9_9BRAS, R0GIN2_9BRAS, R0GLM0_9BRAS, R0GPP7_9BRAS, R0GTS6_9BRAS, R0HB48_9BRAS, R0HD23_9BRAS, R0I2J9_9BRAS, R0IC86_9BRAS -> Mixed, incl. Anaerobic respiration, and Positive regulation of mitochondrion organization
R0ESY6_9BRAS, R0GIM4_9BRAS, R0GIM9_9BRAS, R0HD23_9BRAS, R0I2J9_9BRAS -> Anaerobic respiration, and EPIDERMAL PATTERNING FACTOR-like protein
R0F265_9BRAS, R0FIA6_9BRAS, R0GNC1_9BRAS, R0HFR3_9BRAS, R0IBA1_9BRAS -> Mixed, incl. DEx/H-box helicases activate type I IFN and inflammatory cytokines production, and Response to xenobiotic stimulus
R0FM51_9BRAS, R0G5M7_9BRAS, R0G7Z6_9BRAS, R0GE63_9BRAS, R0IFS1_9BRAS -> Mixed, incl. TFIIIC subunit GTF3C6-like, and Positive regulation of sulfur amino acid metabolic process
BBR/BPC2, R0EZP6_9BRAS, R0F9H9_9BRAS, R0FKG1_9BRAS, R0FYF6_9BRAS, R0G626_9BRAS, R0G944_9BRAS, R0GF58_9BRAS, R0GXP6_9BRAS, R0HPS9_9BRAS, R0HRF0_9BRAS, R0HU88_9BRAS, R0HZX7_9BRAS, R0I1F5_9BRAS, R0I5B8_9BRAS, R0I8E3_9BRAS, R0IBZ2_9BRAS, R0IJ79_9BRAS -> Mostly uncharacterized, incl. Protein MIZU-KUSSEI 1-like, plant, and Legume lectin
BBR/BPC2, R0EZP6_9BRAS, R0F9H9_9BRAS, R0FYF6_9BRAS, R0G626_9BRAS, R0G944_9BRAS, R0GF58_9BRAS, R0HU88_9BRAS, R0I1F5_9BRAS, R0I8E3_9BRAS, R0IBZ2_9BRAS, R0IJ79_9BRAS -> Mixed, incl. Protein MIZU-KUSSEI 1-like, plant, and Legume lectin
R0EZP6_9BRAS, R0F9H9_9BRAS, R0FYF6_9BRAS, R0G626_9BRAS, R0GF58_9BRAS, R0I1F5_9BRAS -> Mixed, incl. Seed morphogenesis, and Protein of unknown function DUF3511
R0FKG1_9BRAS, R0GXP6_9BRAS, R0HPS9_9BRAS, R0HRF0_9BRAS, R0HZX7_9BRAS, R0I5B8_9BRAS -> Mixed, incl. Protein of unknown function DUF1639, and Positive regulation of cell growth
R0G977_9BRAS, R0GKW7_9BRAS, R0GYW5_9BRAS, R0H0Z8_9BRAS, R0H138_9BRAS, R0HTI1_9BRAS, R0I5D6_9BRAS -> Mixed, incl. Protein of unknown function DUF868, plant, and Early nodulin-like protein domain
R0EXT0_9BRAS, R0EYS8_9BRAS, R0F530_9BRAS, R0F7E8_9BRAS, R0FA22_9BRAS, R0FAK9_9BRAS, R0FBP0_9BRAS, R0FF29_9BRAS, R0FFE6_9BRAS, R0FH10_9BRAS, R0FLK5_9BRAS, R0FSD7_9BRAS, R0G2B2_9BRAS, R0G6P9_9BRAS, R0G883_9BRAS, R0G8L2_9BRAS, R0GBP3_9BRAS, R0GMA7_9BRAS, R0GMV1_9BRAS, R0GN66_9BRAS, R0GNH1_9BRAS, R0GQM1_9BRAS, R0GV76_9BRAS, R0H0W9_9BRAS, R0H668_9BRAS, R0HBI5_9BRAS, R0HEM8_9BRAS, R0HMD4_9BRAS, R0I0B7_9BRAS, R0I4C2_9BRAS, R0IB66_9BRAS, R0IHC8_9BRAS, R0INQ5_9BRAS, R0IPF5_9BRAS -> Mixed, incl. Protein of unknown function (DUF677), and Fungal lipase-like domain
R0EYS8_9BRAS, R0F530_9BRAS, R0F7E8_9BRAS, R0FA22_9BRAS, R0FAK9_9BRAS, R0FBP0_9BRAS, R0FF29_9BRAS, R0FFE6_9BRAS, R0FH10_9BRAS, R0FLK5_9BRAS, R0FSD7_9BRAS, R0G2B2_9BRAS, R0G6P9_9BRAS, R0G8L2_9BRAS, R0GBP3_9BRAS, R0GMA7_9BRAS, R0GMV1_9BRAS, R0GQM1_9BRAS, R0GV76_9BRAS, R0H0W9_9BRAS, R0H668_9BRAS, R0HBI5_9BRAS, R0I0B7_9BRAS, R0I4C2_9BRAS, R0IHC8_9BRAS, R0INQ5_9BRAS, R0IPF5_9BRAS -> Mostly uncharacterized, incl. Protein of unknown function (DUF677), and GPI-anchored protein At5g19230-like
R0F7E8_9BRAS, R0FA22_9BRAS, R0FAK9_9BRAS, R0FBP0_9BRAS, R0FF29_9BRAS, R0FLK5_9BRAS, R0FSD7_9BRAS, R0G2B2_9BRAS, R0G8L2_9BRAS, R0GBP3_9BRAS, R0GMA7_9BRAS, R0GMV1_9BRAS, R0GV76_9BRAS, R0H0W9_9BRAS, R0H668_9BRAS, R0HBI5_9BRAS, R0I0B7_9BRAS, R0IHC8_9BRAS, R0INQ5_9BRAS, R0IPF5_9BRAS -> Mixed, incl. DESIGUAL/Modifying wall lignin-1/2, and Protein of unknown function (DUF677)
R0F7E8_9BRAS, R0FAK9_9BRAS, R0FBP0_9BRAS, R0FF29_9BRAS, R0G8L2_9BRAS, R0GMA7_9BRAS, R0GMV1_9BRAS, R0GV76_9BRAS, R0HBI5_9BRAS, R0I0B7_9BRAS, R0IHC8_9BRAS, R0INQ5_9BRAS, R0IPF5_9BRAS -> Mixed, incl. Protein of unknown function (DUF677), and Uncharacterized membrane protein At1g16860-like
R0FF29_9BRAS, R0G8L2_9BRAS, R0GMA7_9BRAS, R0I0B7_9BRAS, R0INQ5_9BRAS -> Mixed, incl. Uncharacterized membrane protein At1g16860-like, and Actin-crosslinking
R0F7E8_9BRAS, R0FAK9_9BRAS, R0FBP0_9BRAS, R0GMV1_9BRAS, R0HBI5_9BRAS -> Mixed, incl. GPI-anchored protein LORELEI-like, and GPI-anchored protein At5g19230-like
R0EYS8_9BRAS, R0F530_9BRAS, R0FFE6_9BRAS, R0FH10_9BRAS, R0G6P9_9BRAS, R0GQM1_9BRAS, R0I4C2_9BRAS -> Mixed, incl. GPI-anchored protein At5g19230-like, and Protein DMP
R0EXT0_9BRAS, R0G883_9BRAS, R0GNH1_9BRAS, R0HEM8_9BRAS, R0HMD4_9BRAS, R0IB66_9BRAS -> Mixed, incl. Domain of unknown function DUF632, and Protein of unknown function (DUF677)
R0EY44_9BRAS, R0F140_9BRAS, R0FBB9_9BRAS, R0FHZ1_9BRAS, R0FIG8_9BRAS, R0GAS5_9BRAS, R0GAV2_9BRAS, R0HK41_9BRAS, R0HS09_9BRAS, R0I1Q1_9BRAS, R0I494_9BRAS, R0I5Q3_9BRAS -> Mixed, incl. Endoplasmic reticulum calcium ion homeostasis, and Respirasome Complex Assembly Factor 1
R0FZ48_9BRAS, R0G6C2_9BRAS, R0G8A9_9BRAS, R0GGH6_9BRAS, R0H6E5_9BRAS, R0HCZ2_9BRAS, R0HKD5_9BRAS -> Mixed, incl. Filamin/ABP280 repeat-like, and NatB complex
R0F140_9BRAS, R0FBB9_9BRAS, R0FIG8_9BRAS, R0GAV2_9BRAS, R0HK41_9BRAS, R0I494_9BRAS -> Endoplasmic reticulum calcium ion homeostasis, and Nicastrin
R0FCQ2_9BRAS, R0FGX3_9BRAS, R0GYC4_9BRAS, R0H994_9BRAS, R0HF42_9BRAS, R0HL62_9BRAS -> F-box protein EID1-like, and CID domain
R0EXX4_9BRAS, R0EZ57_9BRAS, R0F0T5_9BRAS, R0F779_9BRAS, R0F8R6_9BRAS, R0F932_9BRAS, R0FA97_9BRAS, R0FCM9_9BRAS, R0FK25_9BRAS, R0FK44_9BRAS, R0FLG5_9BRAS, R0FLT8_9BRAS, R0FQK7_9BRAS, R0FTJ8_9BRAS, R0FWU3_9BRAS, R0FYP9_9BRAS, R0G0C2_9BRAS, R0G0S7_9BRAS, R0G3N5_9BRAS, R0GAL8_9BRAS, R0GIU4_9BRAS, R0GKM6_9BRAS, R0GN64_9BRAS, R0GPE1_9BRAS, R0GQU1_9BRAS, R0GU55_9BRAS, R0GVF0_9BRAS, R0GW26_9BRAS, R0GYX9_9BRAS, R0GZC5_9BRAS, R0H042_9BRAS, R0H043_9BRAS, R0H1V8_9BRAS, R0H7K1_9BRAS, R0H9Y9_9BRAS, R0HC62_9BRAS, R0HCR3_9BRAS, R0HD68_9BRAS, R0HE66_9BRAS, R0HF13_9BRAS, R0HIU9_9BRAS, R0HKZ8_9BRAS, R0HL61_9BRAS, R0HPX8_9BRAS, R0HQQ1_9BRAS, R0HSQ3_9BRAS, R0HTM2_9BRAS, R0HWT6_9BRAS, R0HZQ9_9BRAS, R0I1S6_9BRAS, R0I2M4_9BRAS, R0I367_9BRAS, R0I5D3_9BRAS, R0I8Z1_9BRAS, R0IBW8_9BRAS, R0IJG3_9BRAS, R0IL92_9BRAS, R0ILU6_9BRAS, R0IRU7_9BRAS, R0ISL9_9BRAS -> Mixed, incl. Small auxin-up RNA, and Spartin-like
R0EXX4_9BRAS, R0EZ57_9BRAS, R0F8R6_9BRAS, R0F932_9BRAS, R0FK44_9BRAS, R0FLG5_9BRAS, R0FQK7_9BRAS, R0FTJ8_9BRAS, R0FWU3_9BRAS, R0FYP9_9BRAS, R0G0C2_9BRAS, R0G0S7_9BRAS, R0G3N5_9BRAS, R0GAL8_9BRAS, R0GIU4_9BRAS, R0GKM6_9BRAS, R0GQU1_9BRAS, R0GU55_9BRAS, R0GVF0_9BRAS, R0GW26_9BRAS, R0GYX9_9BRAS, R0GZC5_9BRAS, R0H042_9BRAS, R0H043_9BRAS, R0H1V8_9BRAS, R0H7K1_9BRAS, R0H9Y9_9BRAS, R0HC62_9BRAS, R0HCR3_9BRAS, R0HD68_9BRAS, R0HF13_9BRAS, R0HIU9_9BRAS, R0HKZ8_9BRAS, R0HL61_9BRAS, R0HPX8_9BRAS, R0HSQ3_9BRAS, R0HWT6_9BRAS, R0I2M4_9BRAS, R0I367_9BRAS, R0I5D3_9BRAS, R0I8Z1_9BRAS, R0IBW8_9BRAS, R0IJG3_9BRAS, R0IL92_9BRAS, R0ILU6_9BRAS -> Mixed, incl. Spartin-like, and Small auxin-up RNA
R0EZ57_9BRAS, R0F8R6_9BRAS, R0F932_9BRAS, R0FLG5_9BRAS, R0FQK7_9BRAS, R0FTJ8_9BRAS, R0FWU3_9BRAS, R0FYP9_9BRAS, R0G0S7_9BRAS, R0GAL8_9BRAS, R0GIU4_9BRAS, R0GKM6_9BRAS, R0GQU1_9BRAS, R0GU55_9BRAS, R0GVF0_9BRAS, R0GYX9_9BRAS, R0GZC5_9BRAS, R0H043_9BRAS, R0H1V8_9BRAS, R0H7K1_9BRAS, R0H9Y9_9BRAS, R0HC62_9BRAS, R0HCR3_9BRAS, R0HD68_9BRAS, R0HF13_9BRAS, R0HIU9_9BRAS, R0HKZ8_9BRAS, R0HL61_9BRAS, R0HPX8_9BRAS, R0HSQ3_9BRAS, R0I2M4_9BRAS, R0I367_9BRAS, R0I5D3_9BRAS, R0I8Z1_9BRAS, R0IJG3_9BRAS, R0IL92_9BRAS -> Mixed, incl. Spartin-like, and Small auxin-up RNA
R0F8R6_9BRAS, R0F932_9BRAS, R0FQK7_9BRAS, R0FTJ8_9BRAS, R0FWU3_9BRAS, R0FYP9_9BRAS, R0G0S7_9BRAS, R0GAL8_9BRAS, R0GIU4_9BRAS, R0GU55_9BRAS, R0GVF0_9BRAS, R0GYX9_9BRAS, R0GZC5_9BRAS, R0H043_9BRAS, R0H1V8_9BRAS, R0H9Y9_9BRAS, R0HC62_9BRAS, R0HD68_9BRAS, R0HF13_9BRAS, R0HKZ8_9BRAS, R0HL61_9BRAS, R0HPX8_9BRAS, R0HSQ3_9BRAS, R0I367_9BRAS, R0I5D3_9BRAS, R0I8Z1_9BRAS, R0IJG3_9BRAS -> Mostly uncharacterized, incl. Spartin-like, and GAGA binding protein-like family
R0F8R6_9BRAS, R0F932_9BRAS, R0FTJ8_9BRAS, R0FWU3_9BRAS, R0FYP9_9BRAS, R0G0S7_9BRAS, R0GIU4_9BRAS, R0GU55_9BRAS, R0GYX9_9BRAS, R0GZC5_9BRAS, R0H1V8_9BRAS, R0H9Y9_9BRAS, R0HC62_9BRAS, R0HD68_9BRAS, R0HSQ3_9BRAS, R0I5D3_9BRAS, R0I8Z1_9BRAS, R0IJG3_9BRAS -> Mostly uncharacterized, incl. DESIGUAL/Modifying wall lignin-1/2, and FR47-like protein
R0FWU3_9BRAS, R0G0S7_9BRAS, R0GZC5_9BRAS, R0H1V8_9BRAS, R0H9Y9_9BRAS, R0HC62_9BRAS, R0HD68_9BRAS, R0HSQ3_9BRAS, R0I5D3_9BRAS, R0I8Z1_9BRAS, R0IJG3_9BRAS -> Mostly uncharacterized, incl. FR47-like protein, and Spartin-like
R0FWU3_9BRAS, R0H1V8_9BRAS, R0H9Y9_9BRAS, R0HSQ3_9BRAS, R0I5D3_9BRAS, R0IJG3_9BRAS -> Mixed, incl. Spartin-like, and GAGA binding protein-like family
R0F8R6_9BRAS, R0FYP9_9BRAS, R0GIU4_9BRAS, R0GU55_9BRAS, R0GYX9_9BRAS -> Mixed, incl. Putative S-adenosyl-L-methionine-dependent methyltransferase, and Frigida-like
R0GAL8_9BRAS, R0GVF0_9BRAS, R0H043_9BRAS, R0HKZ8_9BRAS, R0HL61_9BRAS, R0HPX8_9BRAS, R0I367_9BRAS -> Mixed, incl. Spartin-like, and tRNA-4-demethylwyosine synthase activity
R0EZ57_9BRAS, R0FLG5_9BRAS, R0GKM6_9BRAS, R0GQU1_9BRAS, R0H7K1_9BRAS, R0HCR3_9BRAS, R0IL92_9BRAS -> Mixed, incl. EGF domain, unclasssified subfamily, and Protein of unknown function DUF1635
R0EXX4_9BRAS, R0FK44_9BRAS, R0G0C2_9BRAS, R0G3N5_9BRAS, R0HWT6_9BRAS, R0IBW8_9BRAS -> Mixed, incl. F-box protein SNE/GID2, and Cytokinin-induced F-Box protein AT3G44326-like
R0F0T5_9BRAS, R0F779_9BRAS, R0FA97_9BRAS, R0FCM9_9BRAS, R0FK25_9BRAS, R0FLT8_9BRAS, R0GN64_9BRAS, R0GPE1_9BRAS, R0HE66_9BRAS, R0HQQ1_9BRAS, R0HTM2_9BRAS, R0HZQ9_9BRAS, R0I1S6_9BRAS, R0IRU7_9BRAS, R0ISL9_9BRAS -> Mixed, incl. Protein MIZU-KUSSEI 1-like, plant, and Small auxin-up RNA
R0FA97_9BRAS, R0FK25_9BRAS, R0HTM2_9BRAS, R0HZQ9_9BRAS, R0IRU7_9BRAS -> Protein of unknown function DUF868, plant, and Small auxin-up RNA
R0FLT8_9BRAS, R0GN64_9BRAS, R0HE66_9BRAS, R0HQQ1_9BRAS, R0I1S6_9BRAS -> Mixed, incl. Protein MIZU-KUSSEI 1-like, plant, and Regulation of plant-type hypersensitive response
R0GEC0_9BRAS, R0GIW2_9BRAS, R0GTK9_9BRAS, R0H5T8_9BRAS, R0HP40_9BRAS -> Cleft lip and palate transmembrane 1, and Uncharacterized GPI-anchored protein At1g61900-lke
R0EUU2_9BRAS, R0EW51_9BRAS, R0EZS2_9BRAS, R0F204_9BRAS, R0F370_9BRAS, R0F3G0_9BRAS, R0FMK9_9BRAS, R0FT39_9BRAS, R0FTR5_9BRAS, R0FV01_9BRAS, R0FVP9_9BRAS, R0FYD8_9BRAS, R0FZA8_9BRAS, R0G7J2_9BRAS, R0GC66_9BRAS, R0GEU5_9BRAS, R0GF16_9BRAS, R0GIP9_9BRAS, R0GKI8_9BRAS, R0GLB3_9BRAS, R0GMU9_9BRAS, R0GNZ4_9BRAS, R0GR82_9BRAS, R0GRL7_9BRAS, R0GS30_9BRAS, R0GSG5_9BRAS, R0GUJ7_9BRAS, R0GVS5_9BRAS, R0GXN4_9BRAS, R0GY89_9BRAS, R0GYE1_9BRAS, R0H0V2_9BRAS, R0HBF0_9BRAS, R0HF35_9BRAS, R0HJX7_9BRAS, R0HN53_9BRAS, R0HNL7_9BRAS, R0HTU5_9BRAS, R0HUA2_9BRAS, R0HYF1_9BRAS, R0I4H4_9BRAS, R0I5A3_9BRAS, R0I789_9BRAS, R0I8D3_9BRAS, R0IEH7_9BRAS, R0IFI0_9BRAS, R0IND8_9BRAS, R0IP37_9BRAS, R0IPY0_9BRAS, R0IQP5_9BRAS -> AUX/IAA domain, and Auxin binding
R0EUU2_9BRAS, R0EW51_9BRAS, R0EZS2_9BRAS, R0F204_9BRAS, R0F370_9BRAS, R0F3G0_9BRAS, R0FMK9_9BRAS, R0FT39_9BRAS, R0FTR5_9BRAS, R0FV01_9BRAS, R0FYD8_9BRAS, R0G7J2_9BRAS, R0GC66_9BRAS, R0GEU5_9BRAS, R0GF16_9BRAS, R0GIP9_9BRAS, R0GKI8_9BRAS, R0GLB3_9BRAS, R0GMU9_9BRAS, R0GNZ4_9BRAS, R0GR82_9BRAS, R0GRL7_9BRAS, R0GS30_9BRAS, R0GSG5_9BRAS, R0GUJ7_9BRAS, R0GVS5_9BRAS, R0GXN4_9BRAS, R0GY89_9BRAS, R0GYE1_9BRAS, R0H0V2_9BRAS, R0HBF0_9BRAS, R0HF35_9BRAS, R0HJX7_9BRAS, R0HN53_9BRAS, R0HNL7_9BRAS, R0HTU5_9BRAS, R0HYF1_9BRAS, R0I5A3_9BRAS, R0I8D3_9BRAS, R0IEH7_9BRAS, R0IFI0_9BRAS, R0IND8_9BRAS, R0IP37_9BRAS, R0IQP5_9BRAS -> AUX/IAA domain, and Auxin binding
R0EW51_9BRAS, R0EZS2_9BRAS, R0F204_9BRAS, R0F370_9BRAS, R0FT39_9BRAS, R0FTR5_9BRAS, R0FV01_9BRAS, R0FYD8_9BRAS, R0G7J2_9BRAS, R0GC66_9BRAS, R0GEU5_9BRAS, R0GKI8_9BRAS, R0GMU9_9BRAS, R0GNZ4_9BRAS, R0GR82_9BRAS, R0GRL7_9BRAS, R0GS30_9BRAS, R0GSG5_9BRAS, R0GUJ7_9BRAS, R0GVS5_9BRAS, R0GXN4_9BRAS, R0GY89_9BRAS, R0GYE1_9BRAS, R0H0V2_9BRAS, R0HBF0_9BRAS, R0HF35_9BRAS, R0HJX7_9BRAS, R0HN53_9BRAS, R0HNL7_9BRAS, R0HTU5_9BRAS, R0I5A3_9BRAS, R0I8D3_9BRAS, R0IEH7_9BRAS, R0IFI0_9BRAS, R0IND8_9BRAS, R0IP37_9BRAS, R0IQP5_9BRAS -> AUX/IAA domain
R0EZS2_9BRAS, R0F370_9BRAS, R0FT39_9BRAS, R0FTR5_9BRAS, R0FYD8_9BRAS, R0G7J2_9BRAS, R0GC66_9BRAS, R0GKI8_9BRAS, R0GMU9_9BRAS, R0GNZ4_9BRAS, R0GR82_9BRAS, R0GRL7_9BRAS, R0GS30_9BRAS, R0GSG5_9BRAS, R0GUJ7_9BRAS, R0GVS5_9BRAS, R0GXN4_9BRAS, R0GY89_9BRAS, R0GYE1_9BRAS, R0H0V2_9BRAS, R0HBF0_9BRAS, R0HF35_9BRAS, R0HN53_9BRAS, R0HNL7_9BRAS, R0HTU5_9BRAS, R0I5A3_9BRAS, R0I8D3_9BRAS, R0IEH7_9BRAS, R0IFI0_9BRAS, R0IQP5_9BRAS -> AUX/IAA domain
